Organism: Cicer arietinum
Source: PlantRegMap
Method: promoter scan with the factor's binding motif, no further support

Genes with the motif in their promoter (244):
AP2, LOC101488300, LOC101488470, LOC101488497, LOC101488790, LOC101488936, LOC101488949, LOC101489172, LOC101489445, LOC101490240, LOC101490330, LOC101490460, LOC101490516, LOC101490637, LOC101490722, LOC101490752, LOC101490781, LOC101490797, LOC101490965, LOC101491051, LOC101491072, LOC101491111, LOC101491277, LOC101491426, LOC101491477,
LOC101491569, LOC101491743, LOC101491786, LOC101492040, LOC101492308, LOC101492318, LOC101492374, LOC101492476, LOC101492670, LOC101492707, LOC101492864, LOC101492993, LOC101493022, LOC101493050, LOC101493209, LOC101493282, LOC101493556, LOC101493696, LOC101493782, LOC101493926, LOC101493978, LOC101494104, LOC101494220, LOC101494222, LOC101494400,
LOC101494581, LOC101494613, LOC101494781, LOC101494785, LOC101495102, LOC101495431, LOC101495908, LOC101495950, LOC101496191, LOC101496205, LOC101496276, LOC101496337, LOC101496476, LOC101496499, LOC101496744, LOC101496776, LOC101496951, LOC101497050, LOC101497101, LOC101497180, LOC101497281, LOC101497531, LOC101497640, LOC101497706, LOC101498147,
LOC101498231, LOC101498278, LOC101498319, LOC101498476, LOC101498491, LOC101498770, LOC101498914, LOC101499380, LOC101499497, LOC101499544, LOC101499559, LOC101499673, LOC101499806, LOC101499815, LOC101499890, LOC101499907, LOC101500132, LOC101500176, LOC101500302, LOC101500370, LOC101500780, LOC101501075, LOC101501210, LOC101501255, LOC101501294,
LOC101501336, LOC101501369, LOC101501548, LOC101501549, LOC101501826, LOC101501922, LOC101502006, LOC101502060, LOC101502117, LOC101502646, LOC101502782, LOC101502967, LOC101503101, LOC101503178, LOC101503228, LOC101503296, LOC101503381, LOC101503789, LOC101503875, LOC101503927, LOC101504162, LOC101504363, LOC101504450, LOC101504581, LOC101504683,
LOC101504711, LOC101504768, LOC101504803, LOC101504982, LOC101505092, LOC101505164, LOC101505284, LOC101505342, LOC101505538, LOC101505673, LOC101505934, LOC101506124, LOC101506189, LOC101506222, LOC101506224, LOC101506355, LOC101506438, LOC101506785, LOC101506811, LOC101507205, LOC101507459, LOC101507469, LOC101507608, LOC101507751, LOC101508115,
LOC101508155, LOC101508175, LOC101508208, LOC101508227, LOC101508410, LOC101508503, LOC101508584, LOC101508657, LOC101508803, LOC101509182, LOC101509251, LOC101509403, LOC101509555, LOC101509620, LOC101509688, LOC101509780, LOC101509800, LOC101509818, LOC101509894, LOC101510082, LOC101510408, LOC101510413, LOC101510619, LOC101510748, LOC101510930,
LOC101511116, LOC101511135, LOC101511222, LOC101511621, LOC101511701, LOC101511839, LOC101511953, LOC101512151, LOC101512384, LOC101512420, LOC101512556, LOC101512585, LOC101512850, LOC101512944, LOC101513086, LOC101513159, LOC101513228, LOC101513301, LOC101513318, LOC101513364, LOC101513455, LOC101513461, LOC101513627, LOC101513783, LOC101513842,
LOC101514125, LOC101514412, LOC101514547, LOC101514553, LOC101514576, LOC101514577, LOC101514600, LOC101514656, LOC101514665, LOC101514901, LOC101515011, LOC101515287, LOC101515347, LOC101515355, LOC101515487, LOC101515634, LOC105851541, LOC105851546, LOC105851581, LOC105851587, LOC105851602, LOC105851829, LOC105851956, LOC105852010, LOC105852056,
LOC105852100, LOC105852155, LOC105852276, LOC105852291, LOC105852348, LOC105852385, LOC105852464, LOC105852641, LOC105852740, LOC105852748, LOC105852777, LOC105852795, LOC105852824, LOC105852842, LOC105852940, LOC105852999, LOC105853056, TRNAM-CAU, UGT73C15

Regulon: LOC101504612 targets
Product: transcription factor TGA1-like
